Organism: Burkholderia cepacia ATCC 25416, genome GCF_003546465.1 (Betaproteobacteria); 1 of 6 orthologous groups of one pathway present.

- RnfB, Na+-translocating ferredoxin:NAD+ oxidoreductase RNF, RnfB subunit (COG2878; EC 7.2.1.2): DM41_RS02890 (WP_027786808.1, 327 aa)
  2 reduced [2Fe-2S]-[ferredoxin] + Na(+)(in) + NAD(+) + H(+) = 2 oxidized [2Fe-2S]-[ferredoxin] + Na(+)(out) + NADH
Not found in this genome: RnfA (COG4657), RnfC (COG4656), RnfD (COG4658), RnfE (COG4660), RnfG (COG4659)

Pathway or system: Na+-translocating Fd:NADH oxidoreductase.
